# Alanine, aspartate and glutamate metabolism - Mustela lutreola (European mink)
KEGG pathway mlk00250
Organism: Mustela lutreola (European mink) (Eukaryotes > Animals > Mammals > Carnivora)
The steps and any description are KEGG's general ones. This genome's genes are matched to them by orthology.
Class: Metabolism > Amino acid metabolism

GABA (gamma-Aminobutyrate) shunt (module M00027, complete in this genome):
1. L-Glutamate => 4-Aminobutanoate. L-Glutamate <=> 4-Aminobutanoate + CO2 (R00261, EC 4.1.1.15). Catalysed by glutamate decarboxylase: GAD2 (131838143), 131811276, GAD1 (131827109).
2. 4-Aminobutanoate <=> Succinate semialdehyde. 4-Aminobutanoate + 2-Oxoglutarate <=> Succinate semialdehyde + L-Glutamate (R01648, EC 2.6.1.19). Catalysed by 4-aminobutyrate aminotransferase / (S)-3-amino-2-methylpropionate transaminase: ABAT (131819678).
3. Succinate semialdehyde => Succinate. Succinate semialdehyde + NAD+ + H2O <=> Succinate + NADH + H+ (R00713, EC 1.2.1.24). Catalysed by succinate-semialdehyde dehydrogenase: ALDH5A1 (131834817).

Further reactions:
L-Glutamate <=> Ammonia + 2-Oxoglutarate. L-Glutamate + NAD+ + H2O <=> 2-Oxoglutarate + Ammonia + NADH + H+ (R00243, EC 1.4.1.3). Catalysed by glutamate dehydrogenase (NAD(P)+): GLUD1 (131828736).
L-Glutamate <=> Ammonia + 2-Oxoglutarate. L-Glutamate + NADP+ + H2O <=> 2-Oxoglutarate + Ammonia + NADPH + H+ (R00248, EC 1.4.1.3). Catalysed by glutamate dehydrogenase (NAD(P)+): GLUD1.
L-Glutamate => L-Glutamine. ATP + L-Glutamate + Ammonia <=> ADP + Orthophosphate + L-Glutamine (R00253, EC 6.3.1.2). Catalysed by glutamine synthetase: GLUL (131814422), 131825500.
L-Glutamine => Ammonia + L-Glutamate. L-Glutamine + H2O <=> L-Glutamate + Ammonia (R00256, EC 3.5.1.2, 6.3.5.5). Catalysed by glutaminase: GLS2 (131838588), GLS (131827657); carbamoyl-phosphate synthase / aspartate carbamoyltransferase / dihydroorotase: CAD (131840626).
Ammonia => Carbamoyl phosphate. 2 ATP + Ammonia + CO2 + H2O <=> 2 ADP + Orthophosphate + Carbamoyl phosphate (R00149, EC 6.3.4.16). Catalysed by carbamoyl-phosphate synthase (ammonia): CPS1 (131827499).
L-Glutamine => Carbamoyl phosphate. 2 ATP + L-Glutamine + HCO3- + H2O <=> 2 ADP + Orthophosphate + L-Glutamate + Carbamoyl phosphate (R00575, EC 6.3.5.5). Catalysed by carbamoyl-phosphate synthase / aspartate carbamoyltransferase / dihydroorotase: CAD.
2-Oxoglutaramate => 2-Oxoglutarate. 2-Oxoglutaramate + H2O <=> 2-Oxoglutarate + Ammonia (R00269, EC 3.5.1.3). Catalysed by omega-amidase: NIT2 (131825198).
L-Glutamine => D-Glucosamine 6-phosphate. L-Glutamine + D-Fructose 6-phosphate <=> L-Glutamate + D-Glucosamine 6-phosphate (R00768, EC 2.6.1.16). Catalysed by glutamine---fructose-6-phosphate transaminase (isomerizing): GFPT1 (131840247), GFPT2 (131832666).
L-Glutamine => 5-Phosphoribosylamine. 5-Phosphoribosylamine + Diphosphate + L-Glutamate <=> L-Glutamine + 5-Phospho-alpha-D-ribose 1-diphosphate + H2O (R01072, EC 2.4.2.14). Catalysed by amidophosphoribosyltransferase: PPAT (131823837).
(S)-1-Pyrroline-5-carboxylate <=> L-Glutamate. (S)-1-Pyrroline-5-carboxylate + NAD+ + 2 H2O <=> L-Glutamate + NADH + H+ (R00707, EC 1.2.1.88). Catalysed by 1-pyrroline-5-carboxylate dehydrogenase: ALDH4A1 (131809489).
(S)-1-Pyrroline-5-carboxylate <=> L-Glutamate. (S)-1-Pyrroline-5-carboxylate + NADP+ + 2 H2O <=> L-Glutamate + NADPH + H+ (R00708, EC 1.2.1.88). Catalysed by 1-pyrroline-5-carboxylate dehydrogenase: ALDH4A1.
Citrate => beta-Citryl-L-glutamate. ATP + Citrate + L-Glutamate <=> ADP + Orthophosphate + beta-Citryl-L-glutamate (R10677, EC 6.3.1.17). Catalysed by beta-citrylglutamate/N-acetylaspartylglutamate synthase: RIMKLB (131839093).
L-Alanine <=> Pyruvate. L-Alanine + 2-Oxoglutarate <=> Pyruvate + L-Glutamate (R00258, EC 2.6.1.2). Catalysed by alanine transaminase: GPT2 (131818012), GPT (131826323).
L-Alanine => Pyruvate. L-Alanine + Glyoxylate <=> Pyruvate + Glycine (R00369, EC 2.6.1.44). Catalysed by alanine-glyoxylate transaminase / (R)-3-amino-2-methylpropionate-pyruvate transaminase: AGXT2 (131831648); alanine-glyoxylate transaminase / serine-glyoxylate transaminase / serine-pyruvate transaminase: AGXT (131827257).
2-Oxosuccinamate => Oxaloacetate. 2-Oxosuccinamate + H2O <=> Oxaloacetate + Ammonia (R00348, EC 3.5.1.3). Catalysed by omega-amidase: NIT2.
L-Aspartate <=> Oxaloacetate. L-Aspartate + 2-Oxoglutarate <=> Oxaloacetate + L-Glutamate (R00355, EC 2.6.1.1). Catalysed by aspartate aminotransferase, cytoplasmic: GOT1L1 (131820473), GOT1 (131828562); aspartate aminotransferase, mitochondrial: GOT2 (131818234).
L-Aspartate => Oxaloacetate. L-Aspartate + H2O + Oxygen <=> Oxaloacetate + Ammonia + Hydrogen peroxide (R00357, EC 1.4.3.2). Catalysed by L-amino-acid oxidase: 131809419, IL4I1 (131818022).
D-Aspartate => Oxaloacetate. D-Aspartate + H2O + Oxygen <=> Oxaloacetate + Ammonia + Hydrogen peroxide (R00359, EC 1.4.3.1). Catalysed by D-aspartate oxidase: DDO (131833511).
L-Asparagine => L-Aspartate. L-Asparagine + H2O <=> L-Aspartate + Ammonia (R00485, EC 3.5.1.1). Catalysed by L-asparaginase / beta-aspartyl-peptidase: ASRGL1 (131813877).
L-Aspartate => N-Acetyl-L-aspartate. Acetyl-CoA + L-Aspartate <=> CoA + N-Acetyl-L-aspartate (R00487, EC 2.3.1.17). Catalysed by aspartate N-acetyltransferase: ASPNAT (131827032).
N-Acetyl-L-aspartate => L-Aspartate. N-Acetyl-L-aspartate + H2O <=> Acetate + L-Aspartate (R00488, EC 3.5.1.15). Catalysed by aspartoacylase: ASPA (131815711).
L-Aspartate <=> L-Asparagine. ATP + L-Aspartate + L-Glutamine + H2O <=> AMP + Diphosphate + L-Asparagine + L-Glutamate (R00578, EC 6.3.5.4). Catalysed by asparagine synthase (glutamine-hydrolysing): ASNS (131829419).
L-Aspartate => N6-(1,2-Dicarboxyethyl)-AMP. GTP + IMP + L-Aspartate <=> GDP + Orthophosphate + N6-(1,2-Dicarboxyethyl)-AMP (R01135, EC 6.3.4.4). Catalysed by adenylosuccinate synthase: ADSS1 (131837050), ADSS2 (131814440).
N6-(1,2-Dicarboxyethyl)-AMP => Fumarate. N6-(1,2-Dicarboxyethyl)-AMP <=> Fumarate + AMP (R01083, EC 4.3.2.2). Catalysed by adenylosuccinate lyase: ADSL (131839508).
L-Aspartate => N-Carbamoyl-L-aspartate. Carbamoyl phosphate + L-Aspartate <=> Orthophosphate + N-Carbamoyl-L-aspartate (R01397, EC 2.1.3.2). Catalysed by carbamoyl-phosphate synthase / aspartate carbamoyltransferase / dihydroorotase: CAD.
L-Aspartate => N-(L-Arginino)succinate. ATP + L-Citrulline + L-Aspartate <=> AMP + Diphosphate + N-(L-Arginino)succinate (R01954, EC 6.3.4.5). Catalysed by argininosuccinate synthase: ASS1 (131812699).
N-(L-Arginino)succinate => Fumarate. N-(L-Arginino)succinate <=> Fumarate + L-Arginine (R01086, EC 4.3.2.1). Catalysed by argininosuccinate lyase: ASL (131819661).
N-Acetyl-L-aspartate => N-Acetylaspartylglutamate. ATP + N-Acetyl-L-aspartate + L-Glutamate <=> ADP + Orthophosphate + N-Acetylaspartylglutamate (R10678, EC 6.3.2.41, 6.3.2.42). Catalysed by beta-citrylglutamate/N-acetylaspartylglutamate synthase: RIMKLB; N-acetylaspartylglutamate/N-acetylaspartylglutamylglutamate synthase: RIMKLA (131809477).
N-Acetylaspartylglutamate => N-Acetyl-L-aspartate. N-Acetylaspartylglutamate + H2O <=> N-Acetyl-L-aspartate + L-Glutamate (R10687, EC 3.4.17.21). Catalysed by glutamate carboxypeptidase II (folate hydrolase 1): FOLH1 (131839422).
N-Acetylaspartylglutamate => N-Acetylaspartylglutamylglutamate. ATP + N-Acetylaspartylglutamate + L-Glutamate <=> ADP + Orthophosphate + N-Acetylaspartylglutamylglutamate (R10693, EC 6.3.2.42). Catalysed by N-acetylaspartylglutamate/N-acetylaspartylglutamylglutamate synthase: RIMKLA.
N-Acetylaspartylglutamylglutamate => N-Acetylaspartylglutamate. N-Acetylaspartylglutamylglutamate + H2O <=> N-Acetylaspartylglutamate + L-Glutamate (R10688, EC 3.4.17.21). Catalysed by glutamate carboxypeptidase II (folate hydrolase 1): FOLH1.

Compounds on the reference map, across all species:
Ammonia; Pyruvate; L-Glutamate; 2-Oxoglutarate; Oxaloacetate; L-Alanine; Succinate; L-Aspartate; L-Glutamine; Fumarate; L-Asparagine; Citrate; Carbamoyl phosphate; Succinate semialdehyde; 4-Aminobutanoate; D-Glucosamine 6-phosphate; D-Aspartate; N-Carbamoyl-L-aspartate; 2-Oxoglutaramate; N-Acetyl-L-aspartate; 2-Oxosuccinamate; 5-Phosphoribosylamine; N-(L-Arginino)succinate; N6-(1,2-Dicarboxyethyl)-AMP; (S)-1-Pyrroline-5-carboxylate; N-Acetylaspartylglutamate; beta-Citryl-L-glutamate; N-Acetylaspartylglutamylglutamate

Modules complete in this genome:
GABA (gamma-Aminobutyrate) shunt (M00027)

Related pathways:
Glycolysis / Gluconeogenesis; Citrate cycle (TCA cycle); Arginine biosynthesis; Purine metabolism; Pyrimidine metabolism; Glycine, serine and threonine metabolism; Arginine and proline metabolism; Histidine metabolism; beta-Alanine metabolism; D-Amino acid metabolism; Glutathione metabolism; Amino sugar and nucleotide sugar metabolism; Pyruvate metabolism; Glyoxylate and dicarboxylate metabolism; Butanoate metabolism; Nicotinate and nicotinamide metabolism; Pantothenate and CoA biosynthesis; Porphyrin metabolism; Nitrogen metabolism
